Cell wall biosynthesis in Acetobacterium wieringae DSM 1911
Subsystem of AGORA2 Acetobacterium wieringae DSM 1911, a genome-scale metabolic model of Acetobacterium wieringae DSM 1911, version 2.01. It holds 55 reactions and 19 genes.

- N-Acetyl-beta-D-mannosaminyl-1,4-N-acetyl-D- glucosaminyldiphosphoundecaprenol + 45 CDPglycerol <=> 45 CMP + 45 H+ + Prenol-45n teichoic acid in the cytosol. CDP-glycerol polyglycerophosphate glycerophosphotransferase, no gene assigned. MetaNetX MNXR28650.
- 45 D-alanine + 45 ATP + Prenol-45n teichoic acid => 45 AMP + 45 H2O + 45 Diphosphate + Prenol-45n teichoic acid-alanine substituted in the cytosol. D-alanine-polyphosphoribitol ligase, no gene assigned. MetaNetX MNXR28649.
- Peptidoglycan polymer (n-1 subunits) + Prenol-45n teichoic acid-alanine substituted <=> glycerol teichoic acid (n=45), linked, D-ala substituted + Undecaprenyl phosphate in the cytosol. Teichoic acid D-alanine substituted export, encoded by (ACWI_RS11660 or ACWI_RS04710) and ACWI_RS11665. MetaNetX MNXR28654.
- UDP-N-acetyl-alpha-D-glucosamine(2-) + Undecaprenyl phosphate => UMP + Undecaprenyl diphospho N-acetyl-glucosamine in the cytosol. UDP-N-acetylglucosamine:undecaprenylphosphate N-acetylglucosamine -1-phosphate transferase (EC 2.7.8.33), no gene assigned. MetaNetX MNXR81467.
- H2O + 30 UDP-N-acetyl-D-galactosamine(2-) + 30 UDPglucose <=> minor teichoic acid (acetylgalactosamine glucose phosphate, n=30) + 30 UDP + 30 UMP in the cytosol. Minor teichoic acid synthesis (n=30), no gene assigned. MetaNetX MNXR84311.
- UDP-N-acetylmuramoyl-L-alanyl-gamma-D-glutamyl-L-lysyl-D-alanyl-D-alanine + Undecaprenyl phosphate => Undecaprenyl-diphospho-N-acetylmuramoyl-L-alanyl-gamma-D-glutamyl-L-lysyl-D-alanyl-D-alanine + UMP in the cytosol. phospho-N-acetylmuramoyl-pentapeptide-transferase (gamma-glutamate) (EC 2.7.8.13), encoded by ACWI_RS08910. MetaNetX MNXR55822.
- Undecaprenyl-diphospho-N-acetylmuramoyl-L-alanyl-gamma-D-glutamyl-L-lysyl-D-alanyl-D-alanine + UDP-N-acetyl-alpha-D-glucosamine(2-) => H+ + Undecaprenyl-diphospho-N-acetylmuramoyl-(N-acetylglucosamine)-L-alanyl-gamma-D-glutamyl-L-lysyl-D-alanyl-D-alanine + UDP in the cytosol. UDP-N-acetylglucosamine-N-acetylmuramyl-(pentapeptide)pyrophosphoryl-undecaprenol N-acetylglucosamine transferase (EC 2.4.1.227), encoded by ACWI_RS08895. MetaNetX MNXR55984.
- ATP + Ammonium + Undecaprenyl-diphospho-N-acetylmuramoyl-(N-acetylglucosamine)-L-alanyl-gamma-D-glutamyl-L-lysyl-D-alanyl-D-alanine => ADP + H+ + phosphate + Undecaprenyl-diphospho-N-acetylmuramoyl-(N-acetylglucosamine)-L-alanyl-D-isoglutaminyl-L-lysyl-D-alanyl-D-alanine in the cytosol. glutamine synthetase (uaaGgla) (EC 6.3.1.2), encoded by ACWI_RS11920. MetaNetX MNXR83020.
- Undecaprenyl phosphate + UDP-N-acetylmuramoyl-L-alanyl-D-glutamyl-meso-2,6-diaminopimeloyl-D-alanyl-D-alanine => Undecaprenyl-diphospho-N-acetylmuramoyl-L-alanyl-D-glutamyl-meso-2,6-diaminopimeloyl-D-alanyl-D-alanine + UMP in the cytosol. phospho-N-acetylmuramoyl-pentapeptide-transferase (meso-2,6-diaminopimelate) (EC 2.7.8.13), encoded by ACWI_RS08910. MetaNetX MNXR4101.
- UDP-N-acetyl-alpha-D-glucosamine(2-) + Undecaprenyl-diphospho-N-acetylmuramoyl-L-alanyl-D-glutamyl-meso-2,6-diaminopimeloyl-D-alanyl-D-alanine => H+ + Undecaprenyl-diphospho-N-acetylmuramoyl-(N-acetylglucosamine)-L-ala-D-glu-meso-2,6-diaminopimeloyl-D-ala-D-ala + UDP in the cytosol. UDP-N-acetylglucosamine-N-acetylmuramyl-(pentapeptide)pyrophosphoryl-undecaprenol N-acetylglucosamine transferase (EC 2.4.1.227), encoded by ACWI_RS08895. MetaNetX MNXR55985.
- ATP + Ammonium + Undecaprenyl-diphospho-N-acetylmuramoyl-(N-acetylglucosamine)-L-ala-D-glu-meso-2,6-diaminopimeloyl-D-ala-D-ala => ADP + H+ + phosphate + Undecaprenyl-diphospho-N-acetylmuramoyl-(N-acetylglucosamine)-L-alanyl-D-glutaminyl-meso-2,6-diaminopimeloyl-D-alanyl-D-alanine in the cytosol. glutamine synthetase (uaagmda) (EC 6.3.1.2), encoded by ACWI_RS11920. MetaNetX MNXR83021.
- Peptidoglycan polymer (n-1 subunits) + H+ + Undecaprenyl-diphospho-N-acetylmuramoyl-(N-acetylglucosamine)-L-ala-D-glu-meso-2,6-diaminopimeloyl-D-ala-D-ala => Peptidoglycan polymer (n subunits) + CO2 + Undecaprenyl diphosphate in the cytosol. Peptidoglycan subunit synthesis, encoded by ACWI_RS09370. MetaNetX MNXR67415.
- H2O + Undecaprenyl diphosphate => H+ + phosphate + Undecaprenyl phosphate in the cytosol. undecaprenyl-diphosphatase (EC 3.6.1.27), encoded by ACWI_RS08415. MetaNetX MNXR55989.
- Peptidoglycan polymer (n-1 subunits) + Prenol-45n teichoic acid-glucose substituted <=> glycerol teichoic acid (n=45), linked, glucose substituted + Undecaprenyl phosphate in the cytosol. Teichoic acid glucose substituted export, encoded by (ACWI_RS11660 or ACWI_RS04710) and ACWI_RS11665. MetaNetX MNXR28653.
- Peptidoglycan polymer (n-1 subunits) + Prenol-45n teichoic acid <=> glycerol teichoic acid (n=45), linked, unsubstituted + Undecaprenyl phosphate in the cytosol. Teichoic acid unsubstituted export, encoded by (ACWI_RS11660 or ACWI_RS04710) and ACWI_RS11665. MetaNetX MNXR28652.
- Prenol-45n teichoic acid + 45 UDPglucose <=> 45 H+ + Prenol-45n teichoic acid-glucose substituted + 45 UDP in the cytosol. Polyglycerol-phosphate alpha-glucosyltransferase, no gene assigned. MetaNetX MNXR80491.
- Acetyl-CoA + D-Glucosamine 1-phosphate => N-Acetyl-D-glucosamine 1-phosphate + CoA + H+ in the cytosol. glucosamine-1-phosphate N-acetyltransferase (EC 2.3.1.157), encoded by ACWI_RS00770 and ACWI_RS00770. MetaNetX MNXR2417.
- ATP + Ammonium + Undecaprenyl-diphospho-N-acetylmuramoyl-(N-acetylglucosamine)-L-alanyl-D-glutamyl-L-lysyl-D-alanyl-D-alanine => ADP + H+ + phosphate + Undecaprenyl-diphospho-N-acetylmuramoyl-(N-acetylglucosamine)-L-alanyl-D-glutaminyl-L-lysyl-D-alanyl-D-alanine in the cytosol. glutamine synthetase (uaaAgld) (EC 6.3.1.2), encoded by ACWI_RS11920. MetaNetX MNXR83019.
- Glycerol 3-phosphate + fa6coa,Iso-C16:0 CoA Isohexadecanoyl-CoA <=> 1-hexadecanoyl-sn-glycerol 3-phosphate + CoA in the cytosol. Hexadecanoyl(palmitoyl)-glycerol-3-phosphate O-acyltransferase, encoded by ACWI_RS00155 and ACWI_RS10350. MetaNetX MNXR80496.
- 1,2-Diisoheptadecanoyl-sn-glycerol + UDPglucose <=> H+ + Monoglucosyl-1,2 diisoheptadecanoylglycerol + UDP in the cytosol. isoheptadecanoyl-UDP-glucosyltransferase (monoglucosyl), encoded by ACWI_RS13875. MetaNetX MNXR80528.
- Monoglucosyl-1,2 diisoheptadecanoylglycerol + UDPglucose <=> Diglucosyl-1,2 diisoheptadecanoylglycerol + H+ + UDP in the cytosol. isoheptadecanoyl-UDP-glucosyltransferase (diglucosyl), encoded by ACWI_RS13875. MetaNetX MNXR80519.
- 24 CDPglycerol + Diglucosyl-1,2 diisoheptadecanoylglycerol <=> 24 CMP + 24 H+ + Isoheptadecanoyllipoteichoic acid (n=24), linked, unsubstituted in the cytosol. isoheptadecanoyl-lipoteichoic acid synthesis (n=24), linked, unsubstituted (EC 2.7.8.12), no gene assigned. MetaNetX MNXR28749.
- Isoheptadecanoyllipoteichoic acid (n=24), linked, unsubstituted + 24 UDPglucose <=> 24 H+ + Isoheptadecanoyllipoteichoic acid (n=24), linked, glucose substituted + 24 UDP in the cytosol. Isoheptadecanoyl-lipoteichoic acid synthesis n=24 linked glucose substituted, no gene assigned. MetaNetX MNXR80537.
- 24 D-alanine + 24 ATP + Isoheptadecanoyllipoteichoic acid (n=24), linked, unsubstituted => 24 AMP + 24 H2O + Isoheptadecanoyllipoteichoic acid (n=24), linked, D-alanine substituted + 24 Diphosphate in the cytosol. Isoheptadecanoyl-lipoteichoic acid synthesis n=24 unlinked D-alanine substituted, no gene assigned. MetaNetX MNXR28776.
- Isoheptadecanoyllipoteichoic acid (n=24), linked, unsubstituted + 24 UDP-N-acetyl-alpha-D-glucosamine(2-) <=> 24 H+ + Isoheptadecanoyllipoteichoic acid (n=24), linked, N-acetyl-D-glucosamine + 24 UDP in the cytosol. isoheptadecanoyl-lipoteichoic acid synthesis (n=24), linked, N-acetylglucosamine substituted (EC 2.7.8.-), no gene assigned. MetaNetX MNXR67457.
- 1,2-Diisopentadecanoyl-sn-glycerol + UDPglucose <=> H+ + Monoglucosyl-1,2 diisopentadecanoylglycerol + UDP in the cytosol. isopentadecanoyl-UDP-glucosyltransferase (monoglucosyl), encoded by ACWI_RS13875. MetaNetX MNXR80531.
- Monoglucosyl-1,2 diisopentadecanoylglycerol + UDPglucose <=> Diglucosyl-1,2 diisopentadecanoylglycerol + H+ + UDP in the cytosol. isopentadecanoyl-UDP-glucosyltransferase (diglucosyl), encoded by ACWI_RS13875. MetaNetX MNXR80522.
- 1,2-Diisotetradecanoyl-sn-glycerol + UDPglucose <=> H+ + Monoglucosyl-1,2 diisotetradecanoylglycerol + UDP in the cytosol. isotetradecanoyl-UDP-glucosyltransferase (monoglucosyl), encoded by ACWI_RS13875. MetaNetX MNXR80530.
- Monoglucosyl-1,2 diisotetradecanoylglycerol + UDPglucose <=> Diglucosyl-1,2 diisotetradecanoylglycerol + H+ + UDP in the cytosol. isotetradecanoyl-UDP-glucosyltransferase (diglucosyl), encoded by ACWI_RS13875. MetaNetX MNXR80521.
- 1,2-Diisohexadecanoyl-sn-glycerol + UDPglucose <=> H+ + Monoglucosyl-1,2 diisohexadecanoylglycerol + UDP in the cytosol. isohexadecanoyl-UDP-glucosyltransferase (monoglucosyl), encoded by ACWI_RS13875. MetaNetX MNXR80533.
- Monoglucosyl-1,2 diisohexadecanoylglycerol + UDPglucose <=> Diglucosyl-1,2 diisohexadecanoylglycerol + H+ + UDP in the cytosol. isohexadecanoyl-UDP-glucosyltransferase (diglucosyl), encoded by ACWI_RS13875. MetaNetX MNXR80524.
- 1,2-Diacyl-sn-glycerol (ditetradecanoyl, n-C14:0) + UDPglucose <=> H+ + Monoglucosyl-1,2 dimyristoylglycerol + UDP in the cytosol. Myristoyl-UDP-glucosyltransferase monoglucosyl, encoded by ACWI_RS13875. MetaNetX MNXR80526.
- Monoglucosyl-1,2 dimyristoylglycerol + UDPglucose <=> Diglucosyl-1,2 dimyristoylglycerol + H+ + UDP in the cytosol. Myristoyl-UDP-glucosyltransferase diglucosyl, encoded by ACWI_RS13875. MetaNetX MNXR80517.
- D-Glucosamine 1-phosphate <=> D-Glucosamine 6-phosphate in the cytosol. phosphoglucosamine mutase (EC 5.4.2.10), encoded by ACWI_RS02010. MetaNetX MNXR4183.
- 1,2-Diacyl-sn-glycerol (dihexadecanoyl, n-C16:0) + UDPglucose <=> H+ + Monoglucosyl-1,2 dipalmitoylglycerol + UDP in the cytosol. Palmitoyl-UDP-glucosyltransferase monoglucosyl, encoded by ACWI_RS13875. MetaNetX MNXR80525.
- Monoglucosyl-1,2 dipalmitoylglycerol + UDPglucose <=> Diglucosyl-1,2 dipalmitoylglycerol + H+ + UDP in the cytosol. Palmitoyl-UDP-glucosyltransferase diglucosyl, encoded by ACWI_RS13875. MetaNetX MNXR80516.
- Glycerol 3-phosphate + Stearoyl-CoA (n-C18:0CoA) => 1-octadecanoyl-sn-glycerol 3-phosphate + CoA in the cytosol. Stearoyl-glycerol-3-phosphate O-acyltransferase, encoded by ACWI_RS10350 and ACWI_RS00155. MetaNetX MNXR92341.
- 1,2-Diacyl-sn-glycerol (dioctadecanoyl, n-C18:0) + UDPglucose => H+ + Monoglucosyl-1,2 distearoylglycerol + UDP in the cytosol. Stearoyl-UDP-glucosyltransferase monoglucosyl, encoded by ACWI_RS13875. MetaNetX MNXR94335.
- Monoglucosyl-1,2 distearoylglycerol + UDPglucose => Diglucosyl-1,2 distearoylglycerol + H+ + UDP in the cytosol. Stearoyl-UDP-glucosyltransferase diglucosyl, encoded by ACWI_RS13875. MetaNetX MNXR80518.
- 24 CDPglycerol + Diglucosyl-1,2 distearoylglycerol <=> 24 CMP + 24 H+ + Stearoyllipoteichoic acid (n=24), linked, unsubstituted in the cytosol. stearoyl-lipoteichoic acid synthesis (n=24), linked, unsubstituted (EC 2.7.8.12), no gene assigned. MetaNetX MNXR28748.
- Stearoyllipoteichoic acid (n=24), linked, unsubstituted + 24 UDPglucose <=> 24 H+ + Stearoyllipoteichoic acid (n=24), linked, glucose substituted + 24 UDP in the cytosol. Stearoyl-lipoteichoic acsd synthesis n=24 linked glucose substituted, no gene assigned. MetaNetX MNXR80536.
- 24 D-alanine + 24 ATP + Stearoyllipoteichoic acid (n=24), linked, unsubstituted => 24 AMP + 24 H2O + 24 Diphosphate + Stearoyllipoteichoic acid (n=24), linked, D-alanine substituted in the cytosol. Stearoyl-lipoteichoic acid synthesis n=24 unlinked D-alanine substituted, no gene assigned. MetaNetX MNXR28775.
- Stearoyllipoteichoic acid (n=24), linked, unsubstituted + 24 UDP-N-acetyl-alpha-D-glucosamine(2-) <=> 24 H+ + Stearoyllipoteichoic acid (n=24), linked, N-acetyl-D-glucosamine + 24 UDP in the cytosol. stearoyl-lipoteichoic acid synthesis (n=24), linked, N-acetylglucosamine substituted (EC 2.7.8.-), no gene assigned. MetaNetX MNXR67456.
- Glycerol 3-phosphate + Tetradecanoyl-CoA (n-C14:0CoA) <=> 1-tetradecanoyl-sn-glycerol 3-phosphate + CoA in the cytosol. Tetradecanoyl-CoA(myristoyl)-glycerol-3-phosphate O-acyltransferase, encoded by ACWI_RS10350 and ACWI_RS00155. MetaNetX MNXR28660.
- dTDP-4-dehydro-6-deoxy-alpha-D-glucose(2-) => dTDP-4-dehydro-6-deoxy-L-mannose(2-) in the cytosol. DTDP-4-Dehydrorhamnose 3, 5-Epimerase (EC 5.1.3.13), encoded by ACWI_RS11675. MetaNetX MNXR74752.
- 24 CDPglycerol + Diglucosyl-1,2 dianteisoheptadecanoylglycerol <=> Anteisoheptadecanoyllipoteichoic acid (n=24), linked, unsubstituted + 24 CMP + 24 H+ in the cytosol. anteisoheptadecanoyl-lipoteichoic acid synthesis (n=24), linked, unsubstituted (EC 2.7.8.12), no gene assigned. MetaNetX MNXR28750.
- Anteisoheptadecanoyllipoteichoic acid (n=24), linked, unsubstituted + 24 UDPglucose <=> Anteisoheptadecanoyllipoteichoic acid (n=24), linked, glucose substituted + 24 H+ + 24 UDP in the cytosol. Anteisoheptadecanoyl-lipoteichoic acid synthesis n=24 linked glucose substituted, no gene assigned. MetaNetX MNXR80538.
- Anteisoheptadecanoyllipoteichoic acid (n=24), linked, unsubstituted + 24 D-alanine + 24 ATP => Anteisoheptadecanoyllipoteichoic acid (n=24), linked, D-alanine substituted + 24 AMP + 24 H2O + 24 Diphosphate in the cytosol. Anteisoheptadecanoyl-lipoteichoic acid synthesis n=24 unlinked D-alanine substituted, no gene assigned. MetaNetX MNXR28777.
- Anteisoheptadecanoyllipoteichoic acid (n=24), linked, unsubstituted + 24 UDP-N-acetyl-alpha-D-glucosamine(2-) <=> Anteisoheptadecanoyllipoteichoic acid (n=24), linked, N-acetyl-D-glucosamine + 24 H+ + 24 UDP in the cytosol. anteisoheptadecanoyl-lipoteichoic acid synthesis (n=24), linked, N-acetylglucosamine substituted (EC 2.7.8.-), no gene assigned. MetaNetX MNXR67458.
- H+ + NADPH + UDP-N-acetyl-3-O-(1-carboxyvinyl)-D-glucosamine => NADP+ + UDP-N-acetylmuramate in the cytosol. UDP-N-acetylenolpyruvoylglucosamine reductase (EC 1.1.1.158), encoded by ACWI_RS03550. MetaNetX MNXR55988.
- L-alanine + ATP + UDP-N-acetylmuramate => ADP + H+ + phosphate + UDP-N-acetylmuramoyl-L-alanine in the cytosol. UDP-N-acetylmuramoyl-L-alanine synthetase (EC 6.3.2.8), encoded by ACWI_RS00785. MetaNetX MNXR55986.
- ATP + D-Glutamate + UDP-N-acetylmuramoyl-L-alanine => ADP + H+ + phosphate + UDP-N-acetylmuramoyl-L-alanyl-D-glutamate in the cytosol. UDP-N-acetylmuramoyl-L-alanyl-D-glutamate synthetase (EC 6.3.2.9), encoded by ACWI_RS08905. MetaNetX MNXR5205.
- meso-2,6-Diaminoheptanedioate + ATP + UDP-N-acetylmuramoyl-L-alanyl-D-glutamate => ADP + H+ + phosphate + UDP-N-acetylmuramoyl-L-alanyl-D-gamma-glutamyl-meso-2,6-diaminopimelate in the cytosol. UDP-N-acetylmuramoyl-L-alanyl-D-glutamyl-meso-2,6-diaminopimelate synthetase (EC 6.3.2.13), encoded by ACWI_RS05575. MetaNetX MNXR5186.
- D-Alanyl-D-alanine + ATP + UDP-N-acetylmuramoyl-L-alanyl-D-gamma-glutamyl-meso-2,6-diaminopimelate => ADP + H+ + phosphate + UDP-N-acetylmuramoyl-L-alanyl-D-glutamyl-meso-2,6-diaminopimeloyl-D-alanyl-D-alanine in the cytosol. UDP-N-acetylmuramoyl-L-alanyl-D-glutamyl-meso-2,6-diaminopimeloyl-D-alanyl-D-alanine synthetase (EC 6.3.2.15), no gene assigned. MetaNetX MNXR5251.
- Farnesyl diphosphate + 8 Isopentenyl diphosphate => 8 Diphosphate + Undecaprenyl diphosphate in the cytosol. Undecaprenyl diphosphate synthase (EC 2.5.1.31), encoded by ACWI_RS13010. MetaNetX MNXR55990.